Pathway: Viral life cycle - HIV-1 - Triplophysa dalaica
KEGG pathway tdw03250
Organism: Triplophysa dalaica (Eukaryotes > Animals > Fishes > Cypriniformes)
Derived from the reference map by orthology, which does not show that the pathway is active here.
Class: Genetic Information Processing > Information processing in viruses

[Interactions and regulation (reference wiring, genes placed by orthology)]
  hgs binds tsg101b/130413894 [TSG101]/130414692 [TSG101].
  ppiaa binds tnpo3.
  tnpo3 binds cpsf6.
  cpsf6 binds tnpo3.
  tnpo3 binds ppiaa.
  ran binds xpo1a/xpo1b.
  aff4 binds cdk9/130408531 [CDK9], ccnt1/ccnt2a/ccnt2b, ell2/ell/130435422 [ELL] and mllt3/mllt1b/mllt1a.
  cdk9/130408531 [CDK9] phosphorylates nelfa/nelfb/nelfcd and supt4h1/supt5h.

[Genes]
  furinb (130414511): furin (paired basic amino acid cleaving enzyme) b isoform X1 [K01349; EC 3.4.21.75]
  furina (130429494): furin (paired basic amino acid cleaving enzyme) a [K01349; EC 3.4.21.75]
  cdk9 (130407913): cyclin-dependent kinase 9 [K02211; EC 2.7.11.22, 2.7.11.23]
  130408531: cyclin-dependent kinase 9 [K02211; EC 2.7.11.22, 2.7.11.23]
  ppiaa (130440126): peptidyl-prolyl cis-trans isomerase A (cyclophilin A) [K03767; EC 5.2.1.8]
  130432863: C-C chemokine receptor type 5-like [K04180]
  cxcr4a (130424649): C-X-C chemokine receptor type 4a [K04189]
  cxcr4b (130428068): C-X-C chemokine receptor type 4b [K04189]
  130425789: CREB-binding protein-like isoform X1 [K04498; EC 2.3.1.48]
  130425803: CREB-binding protein-like isoform X1 [K04498; EC 2.3.1.48]
  ep300b (130426874): histone acetyltransferase p300 isoform X1 [K04498; EC 2.3.1.48]
  crebbpa (130430586): CREB-binding protein isoform X1 [K04498; EC 2.3.1.48]
  ep300a (130438581): histone acetyltransferase p300 isoform X1 [K04498; EC 2.3.1.48]
  kat2b (130415323): LOW QUALITY PROTEIN: histone acetyltransferase KAT2B [K06062; EC 2.3.1.48]
  kat2a (130425817): histone acetyltransferase KAT2A [K06062; EC 2.3.1.48]
  cd4-1 (130433490): CD4-1 molecule [K06454]
  ran (130438502): GTP-binding nuclear protein Ran [K07936]
  pin1 (130438140): peptidyl-prolyl cis-trans isomerase NIMA-interacting 1 [K09578; EC 5.2.1.8]
  map1ab (130413871): microtubule-associated protein 1 [K10429]
  map1sb (130417973): microtubule-associated protein 1 [K10429]
  map1b (130419264): microtubule-associated protein 1 [K10429]
  map1aa (130421932): microtubule-associated protein 1 [K10429]
  map1sa (130430368): microtubule-associated protein 1 [K10429]
  smarcb1b (130408461): SWI/SNF-related matrix-associated actin-dependent regulator of chromatin subfamily B member 1b isoform X1 [K11648]
  smarcb1a (130440134): SWI/SNF-related matrix-associated actin-dependent regulator of chromatin subfamily B member 1-A isoform X1 [K11648]
  ranbp2 (130427556): E3 SUMO-protein ligase RanBP2 isoform X1 [K12172; EC 2.3.2.-]
  hgs (130426644): hepatocyte growth factor-regulated tyrosine kinase substrate isoform X1 [K12182]
  130413894: tumor susceptibility gene 101 protein-like isoform X1 [K12183]
  130414692: tumor susceptibility gene 101 protein-like [K12183]
  tsg101b (130421022): tumor susceptibility gene 101 protein [K12183]
  chmp4ba (130424390): charged multivesicular body protein 4b [K12194]
  chmp4bb (130439783): charged multivesicular body protein 4c [K12194]
  chmp6b (130438969): charged multivesicular body protein 6 [K12195]
  vps4a (130414561): vacuolar protein sorting-associated protein 4A [K12196]
  vps4b (130418145): vacuolar protein sorting-associated protein 4B isoform X1 [K12196]
  130429604: vacuolar protein sorting-associated protein 4B-like [K12196]
  pdcd6ip (130415915): programmed cell death 6-interacting protein isoform X1 [K12200]
  xpo1a (130409209): exportin-1 isoform X1 [K14290]
  xpo1b (130436489): exportin-1 [K14290]
  nup153 (130415757): nuclear pore complex protein Nup153 [K14296]
  cpsf6 (130420614): cleavage and polyadenylation specificity factor subunit 6/7 [K14398]
  130406984: interferon-induced GTP-binding protein MxB-like isoform X1 [K14754]
  130408681: interferon-induced GTP-binding protein MxB-like [K14754]
  130409978: interferon-induced GTP-binding protein MxB-like [K14754]
  supt4h1 (130420149): transcription elongation factor SPT4 [K15171]
  supt5h (130428456): transcription elongation factor SPT5 [K15172]
  nelfa (130420975): negative elongation factor A [K15179]
  nelfb (130418963): negative elongation factor B [K15180]
  nelfcd (130424385): negative elongation factor C/D [K15181]
  ell2 (130407915): RNA polymerase II elongation factor ELL [K15183]
  ell (130430161): RNA polymerase II elongation factor ELL [K15183]
  130435422: RNA polymerase II elongation factor ELL [K15183]
  aff4 (130407972): AF4/FMR2 family member 4 [K15185]
  mllt3 (130413668): protein AF-9 [K15187]
  mllt1b (130418378): MLLT1 super elongation complex subunit b isoform X1 [K15187]
  mllt1a (130439981): protein ENL isoform X1 [K15187]
  ccnt1 (130409164): cyclin T [K15188]
  ccnt2a (130427145): cyclin T [K15188]
  ccnt2b (130430235): cyclin T [K15188]
  tnpo3 (130420330): transportin-3 [K15436]
  zgc:162200 (130406942): protein bicaudal D homolog 2 [K18739]
  bicd2b (130410011): protein bicaudal D homolog 2 isoform X1 [K18739]
  130420540: protein bicaudal D homolog 1-like isoform X1 [K18739]
  bicd1a (130435729): protein bicaudal D homolog 1 [K18739]
  bicd2a (130439886): protein bicaudal D homolog 2 [K18739]
  samhd1a (130409652): deoxynucleoside triphosphate triphosphohydrolase SAMHD1 [K22544; EC 3.1.5.-]
  130437594: deoxynucleoside triphosphate triphosphohydrolase SAMHD1 [K22544; EC 3.1.5.-]
  serinc5 (130419229): serine incorporator 5 [K25655]
  serinc3 (130410712): serine incorporator 1 [K25661]
  fez1 (130411529): fasciculation and elongation protein zeta-1 isoform X1 [K25663]
  mdfic (130421046): MyoD family inhibitor domain-containing protein [K27688]
